Tryptophan metabolism in unclassified Sutterella (metagenomic species pangenome msp_1056)
Subsystem of Gut microbiome atlas model msp_1056, a genome-scale metabolic model of unclassified Sutterella (metagenomic species pangenome msp_1056). It holds 7 reactions.
The model file names no subsystems; reactions are grouped by the subsystem or pathway that their identifiers have in BiGG, VMH, KEGG or MetaCyc, so a group may be only a fragment of its pathway.

reaction | equation | compartment | EC | gene rule | PMID
N-Formylanthranilate amidohydrolase | H2O + Formylanthranilate ⇌ Formate + H+ + Anthranilate | cytosol | 3.5.1.9 | - | -
N-Formyl-L-kynurenine amidohydrolase | H2O + N-Formylkynurenine ⇌ Formate + H+ + L-Kynurenine | cytosol | 3.5.1.9 | - | -
Aryl-formylamine amidohydrolase | H2O + 5-Hydroxy-N-formylkynurenine ⇌ Formate + H+ + 5-Hydroxykynurenine | cytosol | 3.5.1.9 | - | -
Indole-3-acetaldehyde:NAD+ oxidoreductase | H2O + NAD + Indoleacetaldehyde → NADH + 2 H+ + Indoleacetate | cytosol | 1.2.1.3 | - | -
3-Indoleacetonitrile aminohydrolase | 2 H2O + 3-Indoleacetonitrile ⇌ NH3 + Indoleacetate | cytosol | 3.5.5.1 | - | -
5-Hydroxyindoleacetaldehyde:NAD+ oxidoreductase | H2O + NAD + 5-Hydroxyindoleacetaldehyde → NADH + 2 H+ + 5-Hydroxyindoleacetate | cytosol | 1.2.1.3 | - | -
Hydorogen-peroxide:hydrogen-peroxide oxidoreductase | 4 O2 + 2 3-Hydroxyanthranilate → 2 H2O2 + 2 O2- + Cinnavalininate | cytosol | 1.11.1.6 | - | -